Organism: Solanum tuberosum
Source: MapMan bin assignment (Mercator4 v7, UniTato)

Factor *(SHH) (4):
Soltu.DM.03G035670, Soltu.DM.08G014630, Soltu.DM.10G002540, Soltu.DM.11G023780

*(RDR2) (1):
Soltu.DM.03G028080

Remodeling factor *(CLSY1/2) (1):
Soltu.DM.06G010310

Endoribonuclease *(DCL3) (1):
Soltu.DM.08G015790

Factor *(AGO4/6/8/9) (4):
Soltu.DM.07G016700, Soltu.DM.01G005850, Soltu.DM.06G028860, Soltu.DM.03G025140

Regulatory ribonuclease *(RTL2) (2):
Soltu.DM.10G001360 Soltu.DM.12G021520

Regulatory factor *(ZMP) (4):
Soltu.DM.01G027780, Soltu.DM.01G042230, Soltu.DM.01G042250, Soltu.DM.01G042260

MapMan bin: Chromatin organisation > epigenetic state regulation > RNA-directed DNA methylation (RdDM) pathway > RNA polymerase-IV branch (siRNA generation)
Identifier: 11.5.1.1
Parent bin: Chromatin organisation > epigenetic state regulation > RNA-directed DNA methylation (RdDM) pathway
Child terms with annotated genes: Chromatin organisation > epigenetic state regulation > RNA-directed DNA methylation (RdDM) pathway > RNA polymerase-IV branch (siRNA generation) > polymerase-IV-positioning factor *(SHH) (4); Chromatin organisation > epigenetic state regulation > RNA-directed DNA methylation (RdDM) pathway > RNA polymerase-IV branch (siRNA generation) > polymerase-IV-dependent siRNA polymerase *(RDR2) (1); Chromatin organisation > epigenetic state regulation > RNA-directed DNA methylation (RdDM) pathway > RNA polymerase-IV branch (siRNA generation) > chromatin remodeling factor *(CLSY1/2) (1); Chromatin organisation > epigenetic state regulation > RNA-directed DNA methylation (RdDM) pathway > RNA polymerase-IV branch (siRNA generation) > endoribonuclease *(DCL3) (1); Chromatin organisation > epigenetic state regulation > RNA-directed DNA methylation (RdDM) pathway > RNA polymerase-IV branch (siRNA generation) > siRNA-recruiting factor *(AGO4/6/8/9) (4); Chromatin organisation > epigenetic state regulation > RNA-directed DNA methylation (RdDM) pathway > RNA polymerase-IV branch (siRNA generation) > regulatory ribonuclease *(RTL2) (2); Chromatin organisation > epigenetic state regulation > RNA-directed DNA methylation (RdDM) pathway > RNA polymerase-IV branch (siRNA generation) > regulatory factor *(ZMP) (4)
